# Secondary bile acid biosynthesis - Terricaulis silvestris
KEGG pathway tsv00121
Organism: Terricaulis silvestris (Prokaryotes > Bacteria > Alphaproteobacteria > Terricaulis)
Genes are placed on KEGG's reference pathway by orthology. The organism may not use every step.
Class: Metabolism > Lipid metabolism

Genes:
DSM104635_02995: Long-chain-fatty-acid--CoA ligase FadD13 [K15868; EC 6.2.1.7]
DSM104635_03075: Long-chain-fatty-acid--CoA ligase FadD13 [K15868; EC 6.2.1.7]
